EMBL GEMs Nitrospirillum amazonense CBAmc CBAmC: Valine, leucine and isoleucine degradation
Organism: Nitrospirillum amazonense CBAmc CBAmC
7 reactions and 9 genes.
The model file names no subsystems; reactions are grouped by the subsystem or pathway that their identifiers have in BiGG, VMH, KEGG or MetaCyc, so a group may be only a fragment of its pathway.

reaction | equation | compartment | EC | gene rule | PMID
ECOAH12: 3-hydroxyacyl-CoA dehydratase (3-hydroxyisobutyryl-CoA) (mitochondria) | H2O + 2-Methylprop-2-enoyl-CoA => (S)-3-Hydroxyisobutyryl-CoA | cytosol | 4.2.1.17 | - | -
ECOAH9ir: 2 Methylprop 2 enoyl CoA  2 Methylbut 2 enoyl CoA | H2O + Trans-2-Methylbut-2-enoyl-CoA <=> (S)-3-Hydroxy-2-methylbutyryl-CoA | cytosol | 4.2.1.17 | WP_088873776.1 or WP_088875305.1 | -
HACD9: 3 hydroxyacyl CoA dehydrogenase  2 Methylacetoacetyl CoA | Nicotinamide adenine dinucleotide + (S)-3-Hydroxy-2-methylbutyryl-CoA <=> H+ + Nicotinamide adenine dinucleotide - reduced + 2-Methyl-3-acetoacetyl-CoA | cytosol | 1.1.1.35 | WP_088870812.1 | -
MACCOAT: 2-Methylacetyl-CoA thiolase | Coenzyme A + 2-Methyl-3-acetoacetyl-CoA => Acetyl-CoA + Propanoyl-CoA | cytosol | 2.3.1.9 | WP_004273127.1 or WP_088872133.1 | -
OIVD1r: 2-oxoisovalerate dehydrogenase (acylating; 4-methyl-2-oxopentaoate) | 4-Methyl-2-oxopentanoate + Coenzyme A + Nicotinamide adenine dinucleotide => CO2 + Nicotinamide adenine dinucleotide - reduced + Isovaleryl-CoA | cytosol | 1.2.1.25 | WP_088874993.1 and WP_088874994.1 and WP_088874995.1 and WP_088874996.1 | -
OIVD2: 2-oxoisovalerate dehydrogenase (acylating; 3-methyl-2-oxobutanoate) | 3-Methyl-2-oxobutanoate + Coenzyme A + Nicotinamide adenine dinucleotide => CO2 + Nicotinamide adenine dinucleotide - reduced + Isobutyryl-CoA | cytosol | 1.2.1.25 | WP_088874993.1 and WP_088874994.1 and WP_088874995.1 and WP_088874996.1 | -
OIVD3: 2-oxoisovalerate dehydrogenase (acylating; 3-methyl-2-oxopentanoate) | (S)-3-Methyl-2-oxopentanoate + Coenzyme A + Nicotinamide adenine dinucleotide => CO2 + Nicotinamide adenine dinucleotide - reduced + 2-Methylbutanoyl-CoA | cytosol | 1.2.1.25 | WP_088874993.1 and WP_088874994.1 and WP_088874995.1 and WP_088874996.1 | -

Genes: WP_088873776.1, WP_088875305.1, WP_088870812.1, WP_004273127.1, WP_088872133.1, WP_088874993.1, WP_088874994.1, WP_088874995.1, WP_088874996.1